A KEGG organism pathway
Organism: Monodelphis domestica (gray short-tailed opossum) (Eukaryotes > Animals > Mammals > Didelphimorphia)
Projected from a reference pathway through KEGG orthologs, so not all of it need apply to this organism.

## Interactions and regulation (reference wiring, genes placed by orthology)
* FJX1 inhibits DCHS1/DCHS2.
* DCHS1/DCHS2 binds FAT4.
* CSNK1E activates FAT4 by phosphorylation.
* LIX1L activates FAT4.
* LLGL1/LLGL2 inhibits PRKCI.
* PRKCI indirectly activates RASSF4/RASSF2.
* RASSF4/RASSF2 inhibits STK3/103105479 [STK3].
* STK3/103105479 [STK3] activates LATS2/LATS1 and MOB1A/MOB1B by phosphorylation.
* LATS2/LATS1 inhibits YAP1 by phosphorylation.
* ACTB group (ACTB, ACTG1, 100011313 [ACTB_G1], 100016601 [ACTB_G1], 100020439 [ACTB_G1], 100024060 [ACTB_G1], 100028958 [ACTB_G1], 100029767 [ACTB_G1], 103096124 [ACTB_G1]) indirectly inhibits LATS2/LATS1.
* RERE binds FAT4.
* FJX1 activates FAT4.
* TP63 activates STK3/103105479 [STK3].
* MAPK9/MAPK10 indirectly inhibits LATS2/LATS1.
* NF2/100010877 [NF2] binds WWC1.
* NF2/100010877 [NF2] activates SAV1.
* WWC1 activates SAV1.
* The complex of YAP1 + TEAD4/TEAD3/TEAD1 induces expression of CCNE1/CCNE2/100030421 [CCNE], MYC, WWC1, FJX1, CRB2/CRB1 and WNT1.
* CRB2/CRB1 binds CRB2/CRB1.
* WTIP/AJUBA/LIMD1 inhibits SAV1 and LATS2/LATS1.
* LLGL1/LLGL2 indirectly inhibits YAP1.
* The complex of TSHZ3/TSHZ2/TSHZ1 + YAP1 induces expression of MYC.

## Genes
* WNT1 (100032741): Wnt family member 1 [K03209]
* PPP2R1B (100026516): protein phosphatase 2 scaffold subunit Abeta [K03456]
* PPP2R1A (100028805): protein phosphatase 2 scaffold subunit Aalpha [K03456]
* PARD3 (100022889): par-3 family cell polarity regulator [K04237]
* PPP2R2C (100014202): protein phosphatase 2 regulatory subunit Bgamma [K04354]
* PPP2R2A (100018121): protein phosphatase 2 regulatory subunit Balpha [K04354]
* PPP2R2B (100023749): protein phosphatase 2 regulatory subunit Bbeta [K04354]
* PPP2R2D (100023958): serine/threonine-protein phosphatase 2A 55 kDa regulatory subunit [K04354]
* MYC (100032344): v-myc avian myelocytomatosis viral oncogene homolog [K04377]
* PPP2CB (100012652): protein phosphatase 2 catalytic subunit beta [K04382; EC 3.1.3.16]
* PPP2CA (100017519): protein phosphatase 2 catalytic subunit alpha [K04382; EC 3.1.3.16]
* STK3 (100030422): serine/threonine-protein kinase 3-like [K04412]
* 103105479: serine/threonine-protein kinase 3-like [K04412]
* MAPK9 (100028089): mitogen-activated protein kinase 9 [K04440; EC 2.7.11.24]
* MAPK10 (100618895): mitogen-activated protein kinase 10 [K04440; EC 2.7.11.24]
* SMAD1 (100018882): SMAD family member 1 [K04676]
* RERE (100010925): arginine-glutamic acid dipeptide repeats [K05628]
* 100011313: actin, cytoplasmic 1 [K05692]
* ACTB (100011351): actin beta [K05692]
* 100016601: actin, cytoplasmic 1-like [K05692]
* 100020439: actin, cytoplasmic 1-like [K05692]
* 100024060: actin, cytoplasmic 1-like [K05692]
* ACTG1 (100025924): actin gamma 1 [K05692]
* 100028958: actin, cytoplasmic 1-like [K05692]
* 100029767: actin, cytoplasmic type 5 [K05692]
* 103096124: actin, cytoplasmic 1-like [K05692]
* PRKCI (100010646): protein kinase [K06069; EC 2.7.11.13]
* PALS1 (100023041): membrane palmitoylated protein 5 [K06091]
* PARD6G (100017248): par-6 family cell polarity regulator gamma [K06093]
* PARD6A (100021195): par-6 family cell polarity regulator alpha [K06093]
* PARD6B (100022922): par-6 family cell polarity regulator beta [K06093]
* LLGL1 (100015630): LLGL1, scribble cell polarity complex component [K06094]
* LLGL2 (100027295): LLGL2, scribble cell polarity complex component [K06094]
* MPDZ (100015950): multiple PDZ domain crumbs cell polarity complex component [K06095]
* CCNE1 (100014623): cyclin E1 [K06626]
* CCNE2 (100022654): cyclin E2 [K06626]
* 100030421: G1/S-specific cyclin-E2-like [K06626]
* YWHAE (100012276): tyrosine 3-monooxygenase/tryptophan 5-monooxygenase activation protein epsilon [K06630]
* MOB1A (100012951): MOB kinase activator 1A [K06685]
* MOB1B (100023134): MOB kinase activator 1B [K06685]
* LATS2 (100018709): large tumor suppressor kinase 2 [K08791; EC 2.7.11.1]
* LATS1 (100026943): large tumor suppressor kinase 1 [K08791; EC 2.7.11.1]
* CSNK1E (100016065): casein kinase I [K08960; EC 2.7.11.1]
* TSHZ3 (100014207): teashirt zinc finger homeobox 3 [K09236]
* TSHZ2 (100028220): teashirt zinc finger homeobox 2 [K09236]
* TSHZ1 (100618531): teashirt zinc finger homeobox 1 [K09236]
* TEAD4 (100020113): TEA domain transcription factor 4 [K09448]
* TEAD3 (100028466): TEA domain transcription factor 3 [K09448]
* TEAD1 (100030213): TEA domain transcription factor 1 [K09448]
* RASSF4 (100028755): Ras association domain family member 4 [K09851]
* RASSF2 (100032779): Ras association domain family member 2 [K09851]
* TP63 (100017464): tumor protein p63 [K10149]
* DLG1 (100017371): discs large MAGUK scaffold protein 1 [K12076]
* SCRIB (100016936): scribbled planar cell polarity protein [K16175]
* YWHAB (100024059): tyrosine 3-monooxygenase/tryptophan 5-monooxygenase activation protein beta [K16197]
* YWHAZ (100030704): tyrosine 3-monooxygenase/tryptophan 5-monooxygenase activation protein zeta [K16197]
* YWHAQ (100032061): tyrosine 3-monooxygenase/tryptophan 5-monooxygenase activation protein theta [K16197]
* DCHS1 (100030982): dachsous cadherin-related 1 [K16507]
* DCHS2 (100620013): dachsous cadherin-related 2 [K16507]
* FAT4 (100014833): FAT atypical cadherin 4 [K16669]
* LIX1L (100013041): LIX1-like protein [K16673]
* FJX1 (100010035): four-jointed box protein 1 [K16674]
* ZDHHC18 (100016232): zinc finger DHHC-type containing 18 [K16675; EC 2.3.1.225]
* ZDHHC14 (100027582): zinc finger DHHC-type containing 14 [K16675; EC 2.3.1.225]
* LPP (100018322): lipoma-prefererred partner [K16676]
* CRB2 (100018080): crumbs 2, cell polarity complex component [K16681]
* CRB1 (100026638): crumbs 1, cell polarity complex component [K16681]
* WTIP (100011191): Wilms tumor 1 interacting protein [K16682]
* AJUBA (100024330): ajuba LIM protein [K16682]
* LIMD1 (100029879): LIM domains containing 1 [K16682]
* 100010877: merlin-like [K16684]
* NF2 (100030761): neurofibromin 2 [K16684]
* WWC1 (100026060): WW and C2 domain containing 1 [K16685]
* SAV1 (100010219): salvador family WW domain containing protein 1 [K16686]
* YAP1 (100010658): Yes associated protein 1 [K16687]
* DLG5 (100013720): discs large MAGUK scaffold protein 5 [K24050]

The pathway described above: Hippo signaling pathway - fly - Monodelphis domestica (gray short-tailed opossum)
KEGG pathway mdo04391
Class: Environmental Information Processing > Signal transduction

Hippo signaling is an evolutionarily conserved signaling pathway that controls organ size during development from flies to humans. The core of the drosophila pathway is a kinase cascade consisting of four proteins including Hippo, Salvador, Warts and Mats. Upon activation by stimuli such as high cell density in cell culture, the Hippo pathway kinase cascade phosphorylates and inhibits the transcriptional co-activator Yorkie, thereby promoting cell apoptosis and restricting organ size overgrowth. When the Hippo pathway is inactivated, Yorkie translocates into the nucleus to bind to transcriptional factors to promote cell growth and proliferation.
